Organism: Mus musculus
Source: Rat Genome Database disease ontology annotations
Evidence codes: ISO sequence orthology

Genes annotated directly (2):
- Cacna1a (calcium channel, voltage-dependent, P/Q type, alpha 1A subunit): ISO from OMIM; ISO from ClinVar PMID:10024348; ISO from CTD PMID:11985388
- Wdr45 (WD repeat domain 45): ISO from ClinVar PMID:25741868

Disease: familial hemiplegic migraine 1
A familial hemiplegic migraine that is commonly associated with cerebellar degeneration and has material basis in heterozygous mutation in CACNA1A on 19p13.
Identifier: DOID:0111181
Synonyms: familial hemiplegic migraine 1 with progressive cerebellar ataxia; familial hemiplegic migraine1 with progressive cerebellar ataxia; Familial Hemiplegic Migraine, Type 1; FHM; FHM1; MHP1
Parent terms: is a cerebellar ataxia; is a familial hemiplegic migraine
